Glycogen biosynthesis in Deinococcus arenae

Class: Glycan biosynthesis. Proteins placed by automatic annotation (unreviewed entries).

Member: glucose-1-phosphate adenylyltransferase (EC 2.7.7.27). Genes: glgC (GCM10008956_08540, A0A8H9GL66)
  alpha-D-glucose 1-phosphate + ATP + H(+) = ADP-alpha-D-glucose + diphosphate [RHEA:12120]
Member: starch synthase (EC 2.4.1.21). Genes: glgA (GCM10008956_01470, A0A8H9GJX7)
  [(1->4)-alpha-D-glucosyl](n) + ADP-alpha-D-glucose = [(1->4)-alpha-D-glucosyl](n+1) + ADP + H(+) [RHEA:18189]
Other members. Genes: glgB (GCM10008956_00350, A0A8H9GHJ0)
